# Oxidative phosphorylation - Mycoplasma capricolum subsp. capripneumoniae F38
KEGG pathway mcap00190
Organism: Mycoplasma capricolum subsp. capripneumoniae F38 (Prokaryotes > Bacteria > Mycoplasmatota > Mycoplasma)
The steps and any description are KEGG's general ones. This genome's genes are matched to them by orthology.
Class: Metabolism > Energy metabolism

[Genes]
- atpA_1 (MCCPF38_00104): ATP synthase subunit alpha [K02111; EC 7.1.2.2, 7.2.2.1]
- atpA_2 (MCCPF38_00443): ATP synthase subunit alpha, sodium ion specific [K02111; EC 7.1.2.2, 7.2.2.1]
- atpD_1 (MCCPF38_00106): ATP synthase subunit beta [K02112; EC 7.1.2.2, 7.2.2.1]
- atpD_2 (MCCPF38_00444): ATP synthase subunit beta [K02112; EC 7.1.2.2, 7.2.2.1]
- atpG (MCCPF38_00105): ATP synthase gamma chain [K02115]
- atpH (MCCPF38_00103): ATP synthase subunit delta [K02113]
- atpC (MCCPF38_00107): ATP synthase epsilon chain [K02114]
- atpB (MCCPF38_00100): ATP synthase subunit a [K02108]
- atpF (MCCPF38_00102): ATP synthase subunit b, sodium ion specific [K02109]
- atpE (MCCPF38_00101): ATP synthase subunit c, sodium ion specific [K02110]
- ppa (MCCPF38_00660): Inorganic pyrophosphatase [K01507; EC 3.6.1.1]

[Modules complete in this genome]
- F-type ATPase, prokaryotes and chloroplasts (M00157)
